DNA replication in Aspergillus nidulans FGSC A4

Class: Genetic information processing. Proteins placed by automatic annotation (unreviewed entries).

Member: ribonucleoside-diphosphate reductase (EC 1.17.4.1). Genes: ANIA_04380 (Q5B500)
  a 2'-deoxyribonucleoside 5'-diphosphate + [thioredoxin]-disulfide + H2O = a ribonucleoside 5'-diphosphate + [thioredoxin]-dithiol [RHEA:23252]
